Organism: Coffea canephora

Inferred computationally, by protein orthology, from the curated rice pathway; names of forms and residue numbers follow that pathway's proteins.

Steps:

Reaction 1: Binding of IPA1 and TBA1
Equation: GSCOC_T00012542001 → TB1:IPA1 (SPL14)
Location: nucleoplasm
Where:
  TB1:IPA1 (SPL14) = complex of GSCOC_T00012542001

Genes (1): GSCOC_T00012542001

Name of the pathway: Underwater shoot and internode elongation
Plant Reactome R-CCN-9030908; GO: response to water (GO:0009415)

Part of: Response to submergence